Organism: Flavimobilis marinus. Proteins placed by automatic annotation (unreviewed entries).

Sub-pathway: 5-aminolevulinate from L-glutamyl-tRNA(Glu)
Step 1 of 2: glutamyl-tRNA reductase (EC 1.2.1.70). Genes: hemA (SAMN04488035_2601, A0A1I2HWJ8)
  (S)-4-amino-5-oxopentanoate + tRNA(Glu) + NADP(+) = L-glutamyl-tRNA(Glu) + NADPH + H(+) [RHEA:12344]
Step 2 of 2: glutamate-1-semialdehyde 2,1-aminomutase (EC 5.4.3.8). Genes: hemL (SAMN04488035_2593, A0A1I2HW77)
  (S)-4-amino-5-oxopentanoate = 5-aminolevulinate [RHEA:14265]

Sub-pathway: coproporphyrinogen-III from 5-aminolevulinate
Step 1 of 4: porphobilinogen synthase (EC 4.2.1.24). Genes: SAMN04488035_2594 (A0A1I2I130)
  2 5-aminolevulinate = porphobilinogen + 2 H2O + H(+) [RHEA:24064]
Step 3 of 4: uroporphyrinogen-III synthase (EC 4.2.1.75). Genes: SAMN04488035_2595 (A0A1I2I089)
  hydroxymethylbilane = uroporphyrinogen III + H2O [RHEA:18965]
Step 4 of 4: uroporphyrinogen decarboxylase (EC 4.1.1.37). Genes: hemE (SAMN04488035_2600, A0A1I2I1E5)
  uroporphyrinogen III + 4 H(+) = coproporphyrinogen III + 4 CO2 [RHEA:19865]

Pathway: protoporphyrin-IX biosynthesis (porphyrin-containing compound metabolism) in Flavimobilis marinus.
